Glycolysis / Gluconeogenesis in Nonomuraea coxensis DSM 45129
Subsystem of EMBL GEMs Nonomuraea coxensis DSM 45129, a genome-scale metabolic model of Nonomuraea coxensis DSM 45129. It holds 23 reactions and 41 genes.
The model file names no subsystems; reactions are grouped by the subsystem or pathway that their identifiers have in BiGG, VMH, KEGG or MetaCyc, so a group may be only a fragment of its pathway.

1. Alcohol dehydrogenase (ethanol, NADP) (ALCD2y), EC 1.1.1.1, 1.1.1.184, 1.1.1.2
   Ethanol + NADP+ ⇌ Acetaldehyde + H+ + NADPH  (cytosol)
   Genes: WP_020540205.1 or WP_026215129.1

2. Enolase (ENO), EC 4.2.1.11
   D-Glycerate 2-phosphate ⇌ H2O + Phosphoenolpyruvate  (cytosol)
   Genes: WP_020545193.1 or WP_084685643.1

3. Pyruvate kinase (PYK), EC 2.7.1.40
   ADP + H+ + Phosphoenolpyruvate → ATP + Pyruvate  (cytosol)
   Genes: WP_020541958.1 or WP_026214443.1

4. Pyruvate dehydrogenase (PDH), EC 2.3.1.12
   CoA + NAD+ + Pyruvate → Acetyl-CoA + CO2 + NADH  (cytosol)
   Genes: WP_020541570.1 and WP_020541945.1 and WP_026214552.1

5. Phosphoenolpyruvate synthase (PPS), EC 2.7.9.2
   ATP + H2O + Pyruvate → AMP + 2 H+ + Phosphoenolpyruvate + Phosphate  (cytosol)
   Genes: WP_020540500.1 or WP_020542913.1 or WP_020543462.1

6. Glycine-cleavage complex (GCCc), EC 1.8.1.4
   NAD+ + Dihydrolipolprotein → H+ + NADH + Lipoylprotein  (cytosol)
   Genes: WP_020543312.1 and WP_020543714.1

7. Hexokinase (D-glucose:ATP) (HEX1), EC 2.7.1.2
   ATP + D-Glucose → ADP + D-Glucose 6-phosphate + H+  (cytosol)
   Genes: WP_020541104.1 or WP_020541635.1 or WP_020542174.1 or WP_020544119.1 or WP_084685841.1 or WP_085996024.1

8. Glucose-6-phosphate isomerase (PGI), EC 5.3.1.9
   D-Glucose 6-phosphate ⇌ D-Fructose 6-phosphate  (cytosol)
   Genes: WP_051112374.1

9. Fructose 6-phosphate aldolase (F6PA), EC 4.1.2
   D-Fructose 6-phosphate ⇌ Dihydroxyacetone + Glyceraldehyde 3-phosphate  (cytosol)

10. Fructose-bisphosphate aldolase (FBA), EC 4.1.2.13
   D-Fructose 1,6-bisphosphate ⇌ Dihydroxyacetone phosphate + Glyceraldehyde 3-phosphate  (cytosol)
   Genes: WP_020542241.1 or WP_026214189.1

11. Triose-phosphate isomerase (TPI), EC 5.3.1.1
   Dihydroxyacetone phosphate ⇌ Glyceraldehyde 3-phosphate  (cytosol)
   Genes: WP_020544769.1 or WP_020544770.1

12. Glyceraldehyde-3-phosphate dehydrogenase (GAPD), EC 1.2.1.59
   Glyceraldehyde 3-phosphate + NAD+ + Phosphate ⇌ 3-Phospho-D-glyceroyl phosphate + H+ + NADH  (cytosol)
   Genes: WP_020544620.1 or WP_020544768.1

13. Glyceraldehyde-3-phosphate dehydrogenase (NAD(P)+) (phosphorylating) (GAPDi_nadp), EC 1.2.1.59
   3-Phospho-D-glyceroyl phosphate + H+ + NADPH → Glyceraldehyde 3-phosphate + NADP+ + Phosphate  (cytosol)
   Genes: WP_020544620.1

14. Phosphoglycerate kinase (PGK), EC 2.7.2.3
   3-Phospho-D-glycerate + ATP ⇌ 3-Phospho-D-glyceroyl phosphate + ADP  (cytosol)
   Genes: WP_020544769.1

15. Phosphofructokinase (PFK), EC 2.7.1.11
   ATP + D-Fructose 6-phosphate → ADP + D-Fructose 1,6-bisphosphate + H+  (cytosol)
   Genes: WP_020539902.1 or (WP_020541091.1 and WP_026214012.1)

16. Fructose-bisphosphatase (FBP), EC 3.1.3.11
   D-Fructose 1,6-bisphosphate + H2O → D-Fructose 6-phosphate + Phosphate  (cytosol)
   Genes: WP_020545115.1 or WP_026214536.1

17. PEPCK re (PEPCK_re), EC 4.1.1.32
   GTP + Oxaloacetate → CO2 + GDP + Phosphoenolpyruvate  (cytosol)
   Genes: WP_084685794.1

18. Phosphoglycerate mutase (PGM), EC 5.4.2.12
   D-Glycerate 2-phosphate ⇌ 3-Phospho-D-glycerate  (cytosol)
   Genes: WP_020543923.1 or WP_020544717.1 or WP_020546358.1 or WP_026214637.1

19. 1,4-alpha-glucan branching enzyme (glycogen -> bglycogen) (GLBRAN2), EC 2.4.1.18
   Glycogen → Branching glycogen  (cytosol)
   Genes: WP_020544058.1

20. Glycogen debranching enzyme (bglycogen -> glycogen) (GLDBRAN2), EC 2.4.1.18
   Branching glycogen → Glycogen  (cytosol)
   Genes: WP_026213843.1

21. Glycogen phosphorylase (GLCP)
   Glycogen + Phosphate → D-Glucose 1-phosphate  (cytosol)
   Genes: WP_020544058.1 or WP_026214508.1

22. Glucose-1-phosphate adenylyltransferase (GLGC), EC 2.7.7.27
   ATP + D-Glucose 1-phosphate + H+ → ADPglucose + Diphosphate  (cytosol)
   Genes: WP_033411242.1

23. Glycogen synthase (ADPGlc) (GLCS1), EC 2.4.1.21
   ADPglucose → ADP + Glycogen + H+  (cytosol)

Genes: WP_020540205.1, WP_026215129.1, WP_020545193.1, WP_084685643.1, WP_020542241.1, WP_026214189.1, WP_020545115.1, WP_026214536.1, WP_020544620.1, WP_020544768.1, WP_020543312.1, WP_020543714.1, WP_020544058.1, WP_026214508.1, WP_026213843.1, WP_033411242.1, WP_020541104.1, WP_020541635.1, WP_020542174.1, WP_020544119.1, WP_084685841.1, WP_085996024.1, WP_020541570.1, WP_020541945.1, WP_026214552.1, WP_084685794.1, WP_020539902.1, WP_020541091.1, WP_026214012.1, WP_051112374.1, WP_020544769.1, WP_020543923.1, WP_020544717.1, WP_020546358.1, WP_026214637.1, WP_020540500.1, WP_020542913.1, WP_020543462.1, WP_020541958.1, WP_026214443.1, WP_020544770.1